A KEGG organism pathway
Organism: Nitratireductor rhodophyticola (Prokaryotes > Bacteria > Alphaproteobacteria > Nitratireductor)
Projected from a reference pathway through KEGG orthologs, so not all of it need apply to this organism.

[Reaction sequence 1]
Step 1: L-Glutamate => L-Glutamyl 5-phosphate. ATP + L-Glutamate <=> ADP + L-Glutamyl 5-phosphate (R00239, EC 2.7.2.11). Catalysed by glutamate 5-kinase: proB (T8J41_07555).
Step 2: L-Glutamyl 5-phosphate => L-Glutamate 5-semialdehyde. L-Glutamate 5-semialdehyde + Orthophosphate + NADP+ <=> L-Glutamyl 5-phosphate + NADPH + H+ (R03313, EC 1.2.1.41). Catalysed by glutamate-5-semialdehyde dehydrogenase: T8J41_07550.
Step 3: L-Glutamate 5-semialdehyde <=> (S)-1-Pyrroline-5-carboxylate. L-Glutamate 5-semialdehyde <=> (S)-1-Pyrroline-5-carboxylate + H2O (R03314). Non-enzymatic.
Step 4: (S)-1-Pyrroline-5-carboxylate <=> L-Proline. L-Proline + NADP+ <=> (S)-1-Pyrroline-5-carboxylate + NADPH + H+ (R01251, EC 1.5.1.2). Catalysed by pyrroline-5-carboxylate reductase: proC (T8J41_02240).

[Reaction sequence 2]
Step 1: L-Arginine => L-Ornithine. L-Arginine + H2O <=> L-Ornithine + Urea (R00551, EC 3.5.3.1). Catalysed by arginase: rocF (T8J41_09875).
Step 2: L-Ornithine => Putrescine. L-Ornithine <=> Putrescine + CO2 (R00670, EC 4.1.1.17). Catalysed by ornithine decarboxylase: odc2 (T8J41_10695), T8J41_12630.

[Reaction sequence 3]
Step 1: L-Proline => (S)-1-Pyrroline-5-carboxylate. L-Proline + Quinone <=> (S)-1-Pyrroline-5-carboxylate + Hydroquinone (R01253, EC 1.5.5.2). Catalysed by RHH-type transcriptional regulator, proline utilization regulon repressor / proline dehydrogenase / delta 1-pyrroline-5-carboxylate dehydrogenase: putA (T8J41_16740).
Step 2: (S)-1-Pyrroline-5-carboxylate <=> L-Glutamate 5-semialdehyde. L-Glutamate 5-semialdehyde <=> (S)-1-Pyrroline-5-carboxylate + H2O (R03314). Non-enzymatic.
Step 3: L-Glutamate 5-semialdehyde => L-Glutamate. L-Glutamate 5-semialdehyde + NADP+ + H2O <=> L-Glutamate + NADPH + H+ (R13148, EC 1.2.1.88). Catalysed by RHH-type transcriptional regulator, proline utilization regulon repressor / proline dehydrogenase / delta 1-pyrroline-5-carboxylate dehydrogenase: putA.

[Reaction sequence 4 (genes listed for only part of it)]
Step 1: L-Arginine => Agmatine. Reaction R00566. No gene is listed for this step.
Step 2: Agmatine => Putrescine. Agmatine + H2O <=> Putrescine + Urea (R01157, EC 3.5.3.11). Catalysed by agmatinase: speB (T8J41_17525).
Step 3: New starting compound: S-Adenosyl-L-methionine => S-Adenosylmethioninamine. S-Adenosyl-L-methionine + H+ <=> S-Adenosylmethioninamine + CO2 (R00178, EC 4.1.1.50). Catalysed by S-adenosylmethionine decarboxylase: speD (T8J41_15805).
Step 4: S-Adenosylmethioninamine + Putrescine => Spermidine. S-Adenosylmethioninamine + Putrescine <=> 5'-Methylthioadenosine + Spermidine (R01920, EC 2.5.1.16). Catalysed by spermidine synthase: speE (T8J41_15800).

[Further reactions]
  N4-Acetylaminobutanal => 4-Acetamidobutanoate. N4-Acetylaminobutanal + NAD+ + H2O <=> 4-Acetamidobutanoate + NADH + H+ (R05050, EC 1.2.1.3). Catalysed by aldehyde dehydrogenase (NAD+): T8J41_02170, T8J41_11165, T8J41_20040, T8J41_22240.
  gamma-L-Glutamylputrescine => gamma-Glutamyl-gamma-aminobutyraldehyde. gamma-L-Glutamylputrescine + H2O + Oxygen <=> gamma-Glutamyl-gamma-aminobutyraldehyde + Ammonia + Hydrogen peroxide (R07415, EC 1.4.3.-). Catalysed by gamma-glutamylputrescine oxidase: T8J41_02155.
  (S)-1-Pyrroline-5-carboxylate <=> L-Proline. L-Proline + NAD+ <=> (S)-1-Pyrroline-5-carboxylate + NADH + H+ (R01248, EC 1.5.1.2). Catalysed by pyrroline-5-carboxylate reductase: proC.
  4-Guanidinobutanamide => 4-Guanidinobutanoate. 4-Guanidinobutanamide + H2O <=> 4-Guanidinobutanoate + Ammonia (R03180, EC 3.5.1.4). Catalysed by amidase: T8J41_10690.
  L-Arginine => 5-Guanidino-2-oxopentanoate. L-Arginine + Pyruvate <=> 5-Guanidino-2-oxopentanoate + L-Alanine (R08197, EC 2.6.1.84). Catalysed by arginine:pyruvate transaminase: T8J41_13165.
  4-Aminobutyraldehyde => 4-Aminobutanoate. 4-Aminobutyraldehyde + NADP+ + H2O <=> 4-Aminobutanoate + NADPH + H+ (R01986, EC 1.2.1.3). Catalysed by aldehyde dehydrogenase (NAD+): T8J41_02170, T8J41_11165, T8J41_20040, T8J41_22240.
  4-Aminobutyraldehyde => 4-Aminobutanoate. 4-Aminobutyraldehyde + NAD+ + H2O <=> 4-Aminobutanoate + NADH + H+ (R02549, EC 1.2.1.19, 1.2.1.3). Catalysed by aldehyde dehydrogenase (NAD+): T8J41_02170, T8J41_11165, T8J41_20040, T8J41_22240; aminobutyraldehyde dehydrogenase: T8J41_00545.
  Putrescine => N-Acetylputrescine. Acetyl-CoA + Putrescine <=> CoA + N-Acetylputrescine (R01154, EC 2.3.1.57). Catalysed by diamine N-acetyltransferase: T8J41_03910.
  Putrescine => 4-Aminobutyraldehyde. Putrescine + Pyruvate <=> 4-Aminobutyraldehyde + L-Alanine (R08714, EC 2.6.1.113). Catalysed by putrescine---pyruvate transaminase: T8J41_16870.
  Creatinine <=> Creatine. Creatinine + H2O <=> Creatine (R01884, EC 3.5.2.10). Catalysed by creatinine amidohydrolase: T8J41_02665, T8J41_10205.
  N-Methylhydantoin <=> N-Carbamoylsarcosine. ATP + N-Methylhydantoin + 2 H2O <=> ADP + Orthophosphate + N-Carbamoylsarcosine (R03187, EC 3.5.2.14). Catalysed by N-methylhydantoinase A: T8J41_04615, T8J41_08065, T8J41_09280, T8J41_09475; N-methylhydantoinase B: T8J41_04620, T8J41_04635, T8J41_08060, T8J41_09275, T8J41_09480.
  L-Glutamate 5-semialdehyde => L-Glutamate. L-Glutamate 5-semialdehyde + NAD+ + H2O <=> L-Glutamate + NADH + H+ (R00245, EC 1.2.1.88). Catalysed by RHH-type transcriptional regulator, proline utilization regulon repressor / proline dehydrogenase / delta 1-pyrroline-5-carboxylate dehydrogenase: putA.
  (S)-1-Pyrroline-5-carboxylate => L-Glutamate. (S)-1-Pyrroline-5-carboxylate + NAD+ + 2 H2O <=> L-Glutamate + NADH + H+ (R00707, EC 1.2.1.88). Catalysed by RHH-type transcriptional regulator, proline utilization regulon repressor / proline dehydrogenase / delta 1-pyrroline-5-carboxylate dehydrogenase: putA.
  L-1-Pyrroline-3-hydroxy-5-carboxylate => Hydroxyproline. Hydroxyproline + NAD+ <=> L-1-Pyrroline-3-hydroxy-5-carboxylate + NADH + H+ (R03291, EC 1.5.1.2). Catalysed by pyrroline-5-carboxylate reductase: proC.
  L-1-Pyrroline-3-hydroxy-5-carboxylate => Hydroxyproline. Hydroxyproline + NADP+ <=> L-1-Pyrroline-3-hydroxy-5-carboxylate + NADPH + H+ (R03293, EC 1.5.1.2). Catalysed by pyrroline-5-carboxylate reductase: proC.
  L-4-Hydroxyglutamate semialdehyde => L-erythro-4-Hydroxyglutamate. L-erythro-4-Hydroxyglutamate + NADH + H+ <=> L-4-Hydroxyglutamate semialdehyde + NAD+ + H2O (R05051, EC 1.2.1.88). Catalysed by RHH-type transcriptional regulator, proline utilization regulon repressor / proline dehydrogenase / delta 1-pyrroline-5-carboxylate dehydrogenase: putA.
  L-erythro-4-Hydroxyglutamate => (4R)-4-Hydroxy-2-oxoglutarate. L-erythro-4-Hydroxyglutamate + 2-Oxoglutarate <=> (4R)-4-Hydroxy-2-oxoglutarate + L-Glutamate (R05052, EC 2.6.1.1). Catalysed by aspartate aminotransferase: T8J41_12110, T8J41_20000.
  L-erythro-4-Hydroxyglutamate => (4R)-4-Hydroxy-2-oxoglutarate. D-Aspartate + (4R)-4-Hydroxy-2-oxoglutarate <=> Oxaloacetate + L-erythro-4-Hydroxyglutamate (R05053, EC 2.6.1.21). Catalysed by D-alanine transaminase: T8J41_16045, T8J41_19930.
  L-1-Pyrroline-3-hydroxy-5-carboxylate => L-erythro-4-Hydroxyglutamate. L-1-Pyrroline-3-hydroxy-5-carboxylate + NAD+ + 2 H2O <=> L-erythro-4-Hydroxyglutamate + NADH + H+ (R04444, EC 1.2.1.88). Catalysed by RHH-type transcriptional regulator, proline utilization regulon repressor / proline dehydrogenase / delta 1-pyrroline-5-carboxylate dehydrogenase: putA.
  L-1-Pyrroline-3-hydroxy-5-carboxylate => L-erythro-4-Hydroxyglutamate. L-1-Pyrroline-3-hydroxy-5-carboxylate + NADP+ + 2 H2O <=> L-erythro-4-Hydroxyglutamate + NADPH + H+ (R04445, EC 1.2.1.88). Catalysed by RHH-type transcriptional regulator, proline utilization regulon repressor / proline dehydrogenase / delta 1-pyrroline-5-carboxylate dehydrogenase: putA.
  L-Ornithine <=> L-Proline. L-Ornithine <=> L-Proline + Ammonia (R00671, EC 4.3.1.12). Catalysed by ornithine cyclodeaminase: T8J41_09880.
  Peptide => L-Proline. Peptide + H2O <=> L-Proline + Peptide (R00135, EC 3.4.11.5). Catalysed by proline iminopeptidase: pip (T8J41_18240).
  trans-3-Hydroxy-L-proline => 1-Pyrroline-2-carboxylate. trans-3-Hydroxy-L-proline <=> 1-Pyrroline-2-carboxylate + H2O (R04374, EC 4.2.1.77). Catalysed by trans-L-3-hydroxyproline dehydratase: T8J41_04000.
  cis-3-Hydroxy-L-proline => 1-Pyrroline-2-carboxylate. cis-3-Hydroxy-L-proline <=> 1-Pyrroline-2-carboxylate + H2O (R11625, EC 4.2.1.171). Catalysed by cis-L-3-hydroxyproline dehydratase: T8J41_04005.

[Compounds on the reference map, across all species]
Peptide; S-Adenosyl-L-methionine; Pyruvate; L-Glutamate; Glyoxylate; L-Arginine; L-Ornithine; Urea; Putrescine; L-Proline; Agmatine; Sarcosine; p-Coumaroyl-CoA; Creatine; Spermidine; 4-Aminobutanoate; Feruloyl-CoA; 5-Aminopentanoate; N-Carbamoylputrescine; L-Aspartate 4-semialdehyde; Nitric oxide; 4-Aminobutyraldehyde; Guanidinoacetate; Spermine; D-Proline; Creatinine; Homocarnosine; 1,3-Diaminopropane; 4-Guanidinobutanoate; N-Carbamoylsarcosine; 5-Amino-2-oxopentanoic acid; S-Adenosylmethioninamine; Hydroxyproline; L-Glutamate 5-semialdehyde; N-Acetyl-L-glutamate 5-semialdehyde; Nopaline; Phosphocreatine; N-Methylhydantoin; 4-Guanidinobutanal; N-Acetylputrescine; 4-Acetamidobutanoate; 4-Guanidinobutanamide; Phosphoguanidinoacetate; L-Glutamyl 5-phosphate; N2-Succinyl-L-arginine; Norspermidine; N2-Succinyl-L-ornithine; 1-Pyrroline-2-carboxylate; 5-Guanidino-2-oxopentanoate; (S)-1-Pyrroline-5-carboxylate; Octopine; L-1-Pyrroline-3-hydroxy-5-carboxylate; trans-3-Hydroxy-L-proline; N-Succinyl-L-glutamate; N-Succinyl-L-glutamate 5-semialdehyde; N(omega)-Hydroxyarginine; N4-Acetylaminobutanal; L-4-Hydroxyglutamate semialdehyde; L-Arginine phosphate; (4R)-4-Hydroxy-2-oxoglutarate; L-erythro-4-Hydroxyglutamate; Feruloylputrescine; gamma-L-Glutamylputrescine; gamma-Glutamyl-gamma-aminobutyraldehyde; 4-(L-gamma-Glutamylamino)butanoate; Carboxyspermidine; Carboxynorspermidine; p-Coumaroylputrescine; cis-3-Hydroxy-L-proline

The pathway described above: Arginine and proline metabolism - Nitratireductor rhodophyticola
KEGG pathway nrh00330
Class: Metabolism > Amino acid metabolism

[Modules complete in this genome]
  Polyamine biosynthesis, arginine => ornithine => putrescine (M00134)
  Proline biosynthesis, glutamate => proline (M00015)
  Proline degradation, proline => glutamate (M00970)

[Related pathways]
  Citrate cycle (TCA cycle); Arginine biosynthesis; Alanine, aspartate and glutamate metabolism; Glycine, serine and threonine metabolism; Cysteine and methionine metabolism; Lysine degradation; beta-Alanine metabolism; D-Amino acid metabolism; Glutathione metabolism; Glyoxylate and dicarboxylate metabolism; Butanoate metabolism; Pantothenate and CoA biosynthesis
